Protein lipoylation via exogenous pathway in Aquipluma nitroreducens

Class: Protein modification. Proteins placed by automatic annotation (unreviewed entries).

Sub-pathway: protein N(6)-(lipoyl)lysine from lipoate
Step 1 of 2: lipoate--protein ligase (EC 6.3.1.20). Genes: AQPE_2338 (A0A5K7S9C3)
  L-lysyl-[lipoyl-carrier protein] + (R)-lipoate + ATP = N(6)-[(R)-lipoyl]-L-lysyl-[lipoyl-carrier protein] + AMP + diphosphate + H(+) [RHEA:49288]
